Ethanolamine degradation in Burkholderia pseudomallei K96243

Class: Amine and polyamine degradation. Proteins placed by automatic annotation (unreviewed entries).

Member: ethanolamine ammonia-lyase (EC 4.3.1.7). Genes: eutB (BPSL3372, Q63PK2), eutC (BPSL3371, Q63PK3)
  ethanolamine = acetaldehyde + NH4(+) [RHEA:15313]
